Organism: Draconibacterium sediminis. Proteins placed by automatic annotation (unreviewed entries).

Sub-pathway: sirohydrochlorin from precorrin-2
Step 1 of 1: precorrin-2 dehydrogenase (EC 1.3.1.76). Genes: LH29_18935 (A0A0D8J9Z1)
  precorrin-2 + NAD(+) = sirohydrochlorin + NADH + 2 H(+) [RHEA:15613]

Pathway: siroheme biosynthesis (porphyrin-containing compound metabolism) in Draconibacterium sediminis.
